Mitochondrial translation termination

Organism: Mus musculus
Source: Reactome R-MMU-5419276; GO: mitochondrial translational termination (GO:0070126)

Inferred computationally, by protein orthology, from the curated human pathway; names of forms and residue numbers follow that pathway's proteins.

References, PMID: 21118119, 22172991, 21873426, 17803939

Parent pathway: Mitochondrial translation

Steps, following the curated links (steps without a link are placed after those that make their inputs):

Reaction 1: MTRF1 and GTP bind 55S ribosome:MT-CO1,MT-ND6 mRNA:peptidyl-tRNA at P-site:tRNA at E-site
Inputs: 55S ribosome:MT-CO1,MT-ND6 mRNA:peptidyl-tRNA at P-site:tRNA at E-site [mitochondrial inner membrane] + GTP [mitochondrial matrix] + MTRF1 [mitochondrial matrix]
Outputs: 55S ribosome:MT-CO1,MT-ND6 mRNA:peptidyl-tRNA:tRNA:MTRF1:GTP [mitochondrial inner membrane]
Where:
  55S ribosome:MT-CO1,MT-ND6 mRNA:peptidyl-tRNA at P-site:tRNA at E-site = complex of Ghost homologue of poly(A)-MT-CO1 mRNA,poly(A)-MT-ND6 mRNA, 55S ribosome, Ghost homologue of tRNA, peptidyl-tRNA with elongated peptide
  55S ribosome = complex of 28S ribosomal subunit, 39S ribosomal subunit
  28S ribosomal subunit = complex of MRPS10, MRPS33, MRPS2, MRPS5, MRPS27, DAP3, ERAL1, MRPS14, MRPS31, Kgd4 (Kdg4), PTCD3, MRPS18A,B,C, Ghost homologue of Mitochondrial 12S rRNA, MRPS7, MRPS22, MRPS35, CHCHD1, MRPS16, MRPS9, MRPS28, MRPS11, MRPS15, MRPS21, MRPS17, MRPS23, MRPS24, Aurkaip1, MRPS25, MRPS30, MRPS34, MRPS26, MRPS12, MRPS6
  MRPS18A,B,C = any of Mrps18a, Mrps18b, Mrps18c
  39S ribosomal subunit = complex of MRPL17, MRPL39, MRPL9, MRPL21, 2 OXA1L, MRPL23, MRPL43, MRPL13, Ghost homologue of MT-TV, MRPL36, MRPL1, MRPL27, MRPL41, MRPL12, MRPL28, MRPL18, MRPL54, MRPL55, MRPL3, MRPL38, MRPL4, MRPL24, MRPL50, MRPL15, MRPL19, MRPL30, MRPL14, MRPL20, Mrpl58, MRPL53, MRPL47, MRPL16, MRPL48, MRPL2, MRPL34, MRPL33, MRPL57, Ghost homologue of Mitochondrial 16S rRNA, MRPL51, MRPL35, MRPL46, MRPL37, MRPL40, MRPL45, MRPL44, MRPL49, MRPL42, MRPL11, MRPL52, MRPL10, Gadd45gip1, MRPL22, MRPL32(1-188)
  55S ribosome:MT-CO1,MT-ND6 mRNA:peptidyl-tRNA:tRNA:MTRF1:GTP = complex of Ghost homologue of poly(A)-MT-CO1 mRNA,poly(A)-MT-ND6 mRNA, 55S ribosome, Ghost homologue of tRNA, GTP, peptidyl-tRNA with elongated peptide, MTRF1
References, PMID: 37141370
Next: step 2

Reaction 2: 55S ribosome:MTRF1 hydrolyzes peptidyl-tRNA bond and GTP is hydrolyzed
Inputs: 55S ribosome:MT-CO1,MT-ND6 mRNA:peptidyl-tRNA:tRNA:MTRF1:GTP [mitochondrial inner membrane]
Outputs: MT-CO1,MT-ND6 [mitochondrial inner membrane] + Pi [mitochondrial matrix] + 55S ribosome:MT-CO1,MT-ND6 mRNA:tRNA [mitochondrial inner membrane] + GDP [mitochondrial matrix] + MTRF1 [mitochondrial matrix]
Where:
  MT-CO1,MT-ND6 = any of nascent MT-CO1 (COX1), Mtnd6
  55S ribosome:MT-CO1,MT-ND6 mRNA:tRNA = complex of Ghost homologue of poly(A)-MT-CO1 mRNA,poly(A)-MT-ND6 mRNA, 55S ribosome, Ghost homologue of tRNA
References, PMID: 36302763, 36596788, 37141370, 38779770
Next: step 5

Reaction 3: MTRF1L (MTRF1a) or ICT1 binds stop codon in 55S ribosome:mRNA:peptidyl-tRNA
Inputs: MTRF1L, ICT1 [mitochondrial matrix] + GTP [mitochondrial matrix] + 55S ribosome:mRNA (UAA,UAG stop codon):peptidyl-tRNA at P-site [mitochondrial inner membrane]
Outputs: 55S ribosome:mRNA (UAA,UAG stop codon):peptidyl-tRNA:MTRF1L:GTP [mitochondrial inner membrane]
Where:
  MTRF1L, ICT1 = any of MTRF1L, Mrpl58
  55S ribosome:mRNA (UAA,UAG stop codon):peptidyl-tRNA at P-site = complex of 55S ribosome, Ghost homologue of Polyadenylated mitochondrial mRNA (UAA,UAG stop codon), peptidyl-tRNA with elongated peptide
  55S ribosome:mRNA (UAA,UAG stop codon):peptidyl-tRNA:MTRF1L:GTP = complex of 55S ribosome, MTRF1L, ICT1, Ghost homologue of Polyadenylated mitochondrial mRNA (UAA,UAG stop codon), GTP, peptidyl-tRNA with elongated peptide
References, PMID: 18429816, 17803939, 25233460
Next: step 4

Reaction 4: 55S ribosome:MTRF1L hydrolyzes peptidyl-tRNA bond and GTP is hydrolyzed
Inputs: 55S ribosome:mRNA (UAA,UAG stop codon):peptidyl-tRNA:MTRF1L:GTP [mitochondrial inner membrane]
Outputs: MTRF1L, ICT1 [mitochondrial matrix] + Pi [mitochondrial matrix] + 55S ribosome:mRNA (UAA,UAG stop codon):tRNA [mitochondrial inner membrane] + Mitochondrial genome-encoded proteins terminated by UAA,UAG codons [mitochondrial inner membrane] + GDP [mitochondrial matrix]
Where:
  55S ribosome:mRNA (UAA,UAG stop codon):tRNA = complex of 55S ribosome, Ghost homologue of Polyadenylated mitochondrial mRNA (UAA,UAG stop codon), Ghost homologue of tRNA
  Mitochondrial genome-encoded proteins terminated by UAA,UAG codons = any of Mtatp6, Mtatp8, MT-CO3 (COX3), MT-CYB (CYTB), Mtnd1, mt-Nd2, MT-ND3, Mtnd4, Mtnd4l, Mtnd5, nascent MT-CO2 (COX2)
References, PMID: 20186120, 18429816, 22172991, 17803939, 25233460
Next: step 5

Reaction 5: MRRF binds 55S ribosome:mRNA:tRNA
Inputs: 55S ribosome:mRNA:tRNA [mitochondrial inner membrane] + MRRF [mitochondrial matrix]
Outputs: 55S ribosome:mRNA:tRNA:MRRF [mitochondrial inner membrane]
Where:
  55S ribosome:mRNA:tRNA = complex of Ghost homologue of Polyadenylated mitochondrial mRNA, 55S ribosome, Ghost homologue of tRNA
  55S ribosome:mRNA:tRNA:MRRF = complex of Ghost homologue of Polyadenylated mitochondrial mRNA, 55S ribosome, Ghost homologue of tRNA, MRRF
References, PMID: 18782833

Reaction 6: Hydrolysis of GTP and dissociation of 28S and 39S subunits
Inputs: 55S ribosome:MRRF:GFM2:GTP [mitochondrial inner membrane]
Outputs: 28S ribosomal subunit [mitochondrial inner membrane] + Pi [mitochondrial matrix] + 39S ribosomal subunit [mitochondrial inner membrane] + MRRF [mitochondrial matrix] + GFM2:GDP [mitochondrial matrix]
Catalysed by: 55S ribosome:MRRF:GFM2:GTP [mitochondrial inner membrane], GTPase activity (active unit: GFM2) (EC 3.6.5.-)
Where:
  55S ribosome:MRRF:GFM2:GTP = complex of 55S ribosome, GFM2:GTP, MRRF
  GFM2:GTP = complex of GFM2, GTP
  GFM2:GDP = complex of GFM2, GDP
References, PMID: 19716793

Members (102): ATP6, ATP8, Aurkaip1, COX1, COX2, COX3, CYTB, Chchd1, Dap3, Eral1, Gadd45gip1, Gfm2, Kdg4, Mrpl1, Mrpl10, Mrpl11, Mrpl12, Mrpl13, Mrpl14, Mrpl15, Mrpl16, Mrpl17, Mrpl18, Mrpl19, Mrpl2, Mrpl20, Mrpl21, Mrpl22, Mrpl23, Mrpl24, Mrpl27, Mrpl28, Mrpl3, Mrpl30, Mrpl32, Mrpl33, Mrpl34, Mrpl35, Mrpl36, Mrpl37, Mrpl38, Mrpl39, Mrpl4, Mrpl40, Mrpl41, Mrpl42, Mrpl43, Mrpl44, Mrpl45, Mrpl46, Mrpl47, Mrpl48, Mrpl49, Mrpl50, Mrpl51, Mrpl52, Mrpl53, Mrpl54, Mrpl55, Mrpl57, Mrpl58, Mrpl9, Mrps10, Mrps11, Mrps12, Mrps14, Mrps15, Mrps16, Mrps17, Mrps18a, Mrps18b, Mrps18c, Mrps2, Mrps21, Mrps22, Mrps23, Mrps24, Mrps25, Mrps26, Mrps27, Mrps28, Mrps30, Mrps31, Mrps33, Mrps34, Mrps35, Mrps5, Mrps6, Mrps7, Mrps9, Mrrf, Mtnd1, Mtrf1, Mtrf1l, ND2, ND4, ND4L, ND5, ND6, Oxa1l, Ptcd3, mt-Nd3